Multi-process regulation > 14-3-3 regulatory system
Manihot esculenta, MapMan bin assignment (MapMan store resource 540)

Identifier: 27.4
Parent bin: Multi-process regulation
Child terms with annotated genes: Multi-process regulation > 14-3-3 regulatory system > 14-3-3 phosphoprotein-binding protein (GRF) (16)

Multi-process regulation > 14-3-3 regulatory system > 14-3-3 phosphoprotein-binding protein (GRF) (16):
LOC110601128, LOC110602281, LOC110605479, LOC110606548, LOC110606954, LOC110608147, LOC110609154, LOC110609696, LOC110609771, LOC110615097, LOC110619730, LOC110623869, LOC110625028, LOC110628110, LOC110631104, manes.18g065000
